A KEGG organism pathway
Organism: Acetobacter oryzifermentans (Prokaryotes > Bacteria > Alphaproteobacteria > Acetobacter)
Genes are placed on KEGG's reference pathway by orthology. The organism may not use every step.
Only part of this genome's gene assignments is listed here.

[Reaction sequence 1]
1) (S)-Malate <=> Pyruvate + CO2. (S)-Malate + NADP+ <=> Pyruvate + CO2 + NADPH + H+ (R00216, EC 1.1.1.40). Catalysed by malate dehydrogenase (oxaloacetate-decarboxylating)(NADP+): WG31_00550.
2) Pyruvate => Phosphoenolpyruvate. ATP + Pyruvate + Orthophosphate <=> AMP + Phosphoenolpyruvate + Diphosphate (R00206, EC 2.7.9.1). Catalysed by pyruvate, orthophosphate dikinase: WG31_09960.

[Reaction sequence 2 (genes listed for only part of it)]
1) CO2 + D-Ribulose 1,5-bisphosphate => 3-Phospho-D-glycerate. Reaction R00024.
2) 3-Phospho-D-glycerate => 3-Phospho-D-glyceroyl phosphate. ATP + 3-Phospho-D-glycerate <=> ADP + 3-Phospho-D-glyceroyl phosphate (R01512, EC 2.7.2.3). Catalysed by phosphoglycerate kinase: pgk (WG31_00180).
3) 3-Phospho-D-glyceroyl phosphate => D-Glyceraldehyde 3-phosphate. D-Glyceraldehyde 3-phosphate + Orthophosphate + NAD+ <=> 3-Phospho-D-glyceroyl phosphate + NADH + H+ (R01061, EC 1.2.1.12). Catalysed by glyceraldehyde 3-phosphate dehydrogenase (phosphorylating): gapA (WG31_00185).
4) D-Glyceraldehyde 3-phosphate <=> Glycerone phosphate (R01015, EC 5.3.1.1). Catalysed by triosephosphate isomerase (TIM): WG31_06640.
5) D-Glyceraldehyde 3-phosphate + Glycerone phosphate => D-Fructose 1,6-bisphosphate. D-Fructose 1,6-bisphosphate <=> Glycerone phosphate + D-Glyceraldehyde 3-phosphate (R01068, EC 4.1.2.13). Catalysed by fructose-bisphosphate aldolase, class I: WG31_01335.
6) D-Fructose 1,6-bisphosphate => D-Fructose 6-phosphate. D-Fructose 1,6-bisphosphate + H2O <=> D-Fructose 6-phosphate + Orthophosphate (R00762, EC 3.1.3.11). Catalysed by fructose-1,6-bisphosphatase II / sedoheptulose-1,7-bisphosphatase: glpX (WG31_10785).
7) D-Fructose 6-phosphate + D-Glyceraldehyde 3-phosphate <=> D-Erythrose 4-phosphate + D-Xylulose 5-phosphate (R01067, EC 2.2.1.1). Catalysed by transketolase: WG31_00190, WG31_11590.
8) D-Erythrose 4-phosphate + Glycerone phosphate => Sedoheptulose 1,7-bisphosphate. Sedoheptulose 1,7-bisphosphate <=> Glycerone phosphate + D-Erythrose 4-phosphate (R01829, EC 4.1.2.13). Catalysed by fructose-bisphosphate aldolase, class I: WG31_01335.
9) From the product of step 7: D-Erythrose 4-phosphate + D-Fructose 6-phosphate => Sedoheptulose 7-phosphate + D-Glyceraldehyde 3-phosphate. Sedoheptulose 7-phosphate + D-Glyceraldehyde 3-phosphate <=> D-Erythrose 4-phosphate + D-Fructose 6-phosphate (R08575, EC 2.2.1.2). Catalysed by transaldolase / glucose-6-phosphate isomerase: WG31_11595.
10) From the product of step 8: Sedoheptulose 1,7-bisphosphate => Sedoheptulose 7-phosphate. Sedoheptulose 1,7-bisphosphate + H2O <=> Sedoheptulose 7-phosphate + Orthophosphate (R01845, EC 3.1.3.11, 3.1.3.37). Catalysed by fructose-1,6-bisphosphatase II / sedoheptulose-1,7-bisphosphatase: glpX.
11) Sedoheptulose 7-phosphate + D-Glyceraldehyde 3-phosphate <=> D-Ribose 5-phosphate + D-Xylulose 5-phosphate (R01641, EC 2.2.1.1). Catalysed by transketolase: WG31_00190, WG31_11590.
12) D-Ribose 5-phosphate <=> D-Ribulose 5-phosphate (R01056, EC 5.3.1.6). Catalysed by ribose 5-phosphate isomerase A: WG31_11615.
13) From the product of step 11: D-Xylulose 5-phosphate => D-Ribulose 5-phosphate. D-Ribulose 5-phosphate <=> D-Xylulose 5-phosphate (R01529, EC 5.1.3.1). Catalysed by ribulose-phosphate 3-epimerase: WG31_04900.
14) D-Ribulose 5-phosphate => D-Ribulose 1,5-bisphosphate. Reaction R01523.

[Further reactions]
* Phosphoenolpyruvate => Oxaloacetate. Orthophosphate + Oxaloacetate <=> H2O + Phosphoenolpyruvate + CO2 (R00345, EC 4.1.1.31). Catalysed by phosphoenolpyruvate carboxylase: WG31_08610.

This pathway is Carbon fixation in photosynthetic organisms - Acetobacter oryzifermentans.
KEGG pathway asv00710
Class: Metabolism > Energy metabolism

[Modules complete in this genome]
* CAM (Crassulacean acid metabolism), light (M00169)
